RNA polymerase in Prodigiosinella LS101

Genome GCF_030388725.1 (Gammaproteobacteria); 8 of 16 orthologous groups present.

- RpoA, DNA-directed RNA polymerase, alpha subunit/40 kD subunit (COG0202): PCO85_RS20715 (WP_021013331.1, 329 aa)
- RpoB, DNA-directed RNA polymerase, beta subunit/140 kD subunit (COG0085): PCO85_RS01395 (WP_290181287.1, 1342 aa)
- RpoC, DNA-directed RNA polymerase, beta' subunit/160 kD subunit (COG0086): PCO85_RS01400 (WP_290181288.1, 1407 aa)
- RpoD, DNA-directed RNA polymerase, sigma subunit (sigma70/sigma32) (COG0568): PCO85_RS03255 (WP_021014352.1, 608 aa), PCO85_RS18115 (WP_290180379.1, 330 aa), PCO85_RS22170 (WP_290180972.1, 285 aa)
- RpoE, DNA-directed RNA polymerase specialized sigma subunit, sigma24 family (COG1595): PCO85_RS09510 (WP_290182611.1, 209 aa), PCO85_RS16745 (WP_021016952.1, 191 aa), PCO85_RS22595 (WP_290181035.1, 180 aa)
- RpoN, DNA-directed RNA polymerase specialized sigma subunit, sigma54 homolog (COG1508): PCO85_RS01930 (WP_290181358.1, 477 aa)
- RpoZ, DNA-directed RNA polymerase, subunit K/omega (COG1758): PCO85_RS00190 (WP_021013806.1, 91 aa)
- FliA, DNA-directed RNA polymerase specialized sigma subunit (COG1191): PCO85_RS12865 (WP_021016411.1, 240 aa)
Not found in this genome: RpoE (COG3343), RpoEps (COG5503), RpoF (COG1460), RPB5 (COG2012), RPB7 (COG1095), RPB9 (COG1594), RPB11 (COG1761), RPC10 (COG1996)
